lactucaxanthin biosynthesis

Organism: Manihot esculenta
Source: CassavaCyc table of unknown date (computationally predicted pathway/genome database)

Steps:
1. δ-carotene => ε-carotene (EC 5.5.1.18; RXN-8028)
   enzyme: "δ-carotene ε-cyclase", encoded by Manes.16G099600
2. ε-carotene + dioxygen + a reduced two electron carrier => 3-hydroxy-ε,ε-carotene + H2O + an oxidized electron carrier (EC 1.14.99; RXN-8030)
   no enzyme is linked to this step in the database
3. 3-hydroxy-ε,ε-carotene + dioxygen + a reduced two electron carrier => lactucaxanthin + H2O + an oxidized electron carrier (EC 1.14.99; RXN-8029)
   no enzyme is linked to this step in the database

Genes (1): Manes.16G099600

Identifier: PWY-5175
Pathway class: C40 Carotenoid Biosynthesis
Evidence in the reference record: computational

Summary (from the reference record of this pathway):
General information on carotenoids: Carotenoids with cyclic ends are integral constituents of plants, algae and cyanobacteria photosynthetic reaction centers. Animals, including humans, cannot synthesize carotenoids, although they are an essential source of retinoids and vitamin A. These isoprenoids pigments are lipid-soluble and are involved in a variety of functions including: protection against photooxidative stress through energy-dissipation of excess light absorbed by the antenna pigments; light-harvest for photosynthesis; the prominent lutein, as well as zeaxanthin, are involved in the reduction of cataract and macular degeneration; others are exploited as coloring agents in flowers and fruits to attract pollinators (and in industry as food colorant) and agents of seed dispersal; finally they are precursors for the plant growth hormone abscisic acid and vitamin A (for a succinct review of the applications of carotenoids, see [PMID 15012246]). Carotenoids are C40 isoprenoids which consist of eight isoprene units and can be divided in two major groups: carotene and xanthophylls. Carotenes are linear or cyclized hydrocarbons such as lycopene, α-carotene and β-carotene. Xanthophylls are oxygenated derivatives (epoxy, keto or hydroxyl groups) of carotenes; for example: lutein, zeaxanthin. The carotenoid composition varies from species to species; the concentration and composition of xanthophylls are affected by light intensity and the accumulation of specific carotenoids in fruit and flower chromoplasts is a highly, developmentally regulated process [PMID 12232210, 8485401]. Important carotenoids variations are observed during fruit ripening (for review, s ee [PMID 10205893]). Higher plant chloroplasts typically accumulate lutein, β-carotene, violaxanthin and neoxanthin in the thylakoid membrane-bound photosystems [PMID 1885603]. β-Carotene is generally found in the reaction center where it plays a critical photoprotective role by quenching triplet chlorophyll and singlet oxygen, and can undergo rapid degradation during photooxidation. Adjacent to the reaction centers, in the core complex proteins, β-carotene and lutein can be found [PMID 1885603, 8444169]. Finally, the surrounding antenna complexes contain xanthophylls (lutein, violaxanthin and neoxanthin) [PMID 1885603, 8444169]. In the chromoplasts of ripening fruits and flower petals, and in the chloroplasts of senescing leaves, the carotenoids are found in membranes or in oil bodies or other structures within the stroma. General information on lettuce carotenoids: In addition to α- and β-rings, plants also contain carotenoids with ε-rings. Carotenoids with one β- and one ε-ring are relatively common and include lutein, one of the predominant carotenoid in the light-harvesting antenna of most green plants. Carotenoids with two ε-rings, on the other hand, are not commonly found in plants and algae other than in trace amounts. Members of the Compositae family, such as lettuce, present an exception. In those species, the two ε-ringed carotenoid lactucaxanthin has been detected in the light-harvesting complex of photosystem II where it can represent between 20 to 30% of the total thylakoid carotenoids and has therefore been postulated to play an important role in light-harvesting. A lycopene ε-cyclase responsible for the addition of a ε-ring at both ends of lycopene has been cloned from Lactuca sativa [PMID 11226339].
